Clusters of the STRING functional association network
Organism: Prunus persica

Yip1 domain, and Yif1 family: PRUPE_8G187900, PRUPE_7G112800, PRUPE_8G028500, PRUPE_6G284700, PRUPE_6G326800, PRUPE_3G156000, PRUPE_2G257700, PRUPE_2G240900, PRUPE_1G086600, PRUPE_1G561100
Yip1 domain, and Protein secretion: PRUPE_8G028500, PRUPE_6G326800, PRUPE_2G240900, PRUPE_1G086600, PRUPE_1G561100
Yos1-like, and Protein secretion: PRUPE_6G284100, PRUPE_5G124600, PRUPE_6G268600, PRUPE_1G229200, PRUPE_2G244600
Yippee family, and CTLH/CRA C-terminal to LisH motif domain: PRUPE_8G212300, PRUPE_7G135500, PRUPE_6G257800, PRUPE_4G249300, PRUPE_3G179200, PRUPE_2G222200, PRUPE_1G352100, PRUPE_6G210700, PRUPE_8G076700, PRUPE_6G276000, PRUPE_4G176300, PRUPE_4G008100, PRUPE_4G040500, PRUPE_4G051300, PRUPE_5G128000, PRUPE_2G248800, PRUPE_2G314900, PRUPE_2G193000, PRUPE_1G372300, PRUPE_1G552200
CTLH/CRA C-terminal to LisH motif domain, and Yippee family: PRUPE_8G212300, PRUPE_7G135500, PRUPE_6G257800, PRUPE_4G249300, PRUPE_3G179200, PRUPE_2G222200, PRUPE_1G352100, PRUPE_6G210700, PRUPE_8G076700, PRUPE_4G176300, PRUPE_4G040500, PRUPE_4G051300, PRUPE_2G248800, PRUPE_1G372300, PRUPE_1G552200
CRA domain, and Heterochromatin assembly by small RNA: PRUPE_6G257800, PRUPE_4G249300, PRUPE_3G179200, PRUPE_2G222200, PRUPE_1G352100, PRUPE_6G210700, PRUPE_8G076700, PRUPE_4G040500, PRUPE_1G372300, PRUPE_1G552200
GID complex, and Heterochromatin assembly by small RNA: PRUPE_6G257800, PRUPE_4G249300, PRUPE_2G222200, PRUPE_8G076700, PRUPE_1G552200
Mixed, incl. AAA domain (Cdc48 subfamily), and Quinoprotein amine dehydrogenase, beta chain-like: PRUPE_6G056400, PRUPE_3G219400, PRUPE_7G094600, PRUPE_6G317500, PRUPE_2G250700, PRUPE_1G129400
Mixed, incl. Transmembrane protein 41A/B, and Conserved hypothetical protein CHP01589, plant: PRUPE_8G162500, PRUPE_7G155200, PRUPE_6G134800, PRUPE_6G151100, PRUPE_5G193900, PRUPE_4G238100, PRUPE_3G285000, PRUPE_2G186600, PRUPE_2G272700, PRUPE_1G359800, PRUPE_1G422600, PRUPE_8G135000, PRUPE_6G150600, PRUPE_7G038500, PRUPE_7G042200, PRUPE_5G032200, PRUPE_4G242100, PRUPE_3G160300, PRUPE_3G050000, PRUPE_2G308500, PRUPE_3G067000, PRUPE_1G393900, PRUPE_3G179500, PRUPE_1G430800, PRUPE_1G443100, PRUPE_1G378700
Mixed, incl. Maf-like protein, and Nonaspanin (TM9SF): PRUPE_8G162500, PRUPE_7G155200, PRUPE_6G134800, PRUPE_4G238100, PRUPE_1G422600, PRUPE_8G135000, PRUPE_6G150600, PRUPE_3G050000, PRUPE_1G393900, PRUPE_1G378700
Maf-like protein, and Phosphatidylinositol-specific phospholipase C, X domain: PRUPE_8G162500, PRUPE_7G155200, PRUPE_1G422600, PRUPE_8G135000, PRUPE_1G378700
Mixed, incl. Conserved hypothetical protein CHP01589, plant, and LYRM7, LYR domain: PRUPE_5G193900, PRUPE_3G285000, PRUPE_2G186600, PRUPE_2G272700, PRUPE_1G359800, PRUPE_7G042200, PRUPE_3G160300, PRUPE_2G308500, PRUPE_3G179500, PRUPE_1G430800
Mixed, incl. RNA exonuclease 4, DEDDh 3-5 exonuclease domain, and PQ-loop repeat: PRUPE_3G285000, PRUPE_7G042200, PRUPE_3G160300, PRUPE_3G179500, PRUPE_1G430800
Mostly uncharacterized, incl. Methyladenine glycosylase, and Slx1-Slx4 complex: PRUPE_8G106400, PRUPE_8G242800, PRUPE_7G081700, PRUPE_7G176600, PRUPE_7G242300, PRUPE_6G026400, PRUPE_6G043600, PRUPE_6G045800, PRUPE_6G154100, PRUPE_6G246000, PRUPE_6G293600, PRUPE_6G332400, PRUPE_6G306100, PRUPE_6G267600, PRUPE_5G073800, PRUPE_4G119600, PRUPE_3G273300, PRUPE_2G023000, PRUPE_2G123800, PRUPE_2G284600, PRUPE_1G103400, PRUPE_1G108400, PRUPE_1G104000, PRUPE_1G106800, PRUPE_1G107200, PRUPE_1G159800, PRUPE_1G382800, PRUPE_1G379000, PRUPE_1G521700, PRUPE_8G249300, PRUPE_7G262700, PRUPE_6G030100, PRUPE_6G029000, PRUPE_6G082800, PRUPE_6G144500, PRUPE_6G306000, PRUPE_5G197400, PRUPE_2G089200, PRUPE_2G240000, PRUPE_4G125700, PRUPE_2G171200, PRUPE_4G120400, PRUPE_3G244900, PRUPE_2G025000, PRUPE_1G159900, PRUPE_1G282900, PRUPE_1G099400, PRUPE_1G295200, PRUPE_1G106300, PRUPE_1G106900, PRUPE_1G106600, PRUPE_1G106500, PRUPE_1G104500, PRUPE_1G374400, PRUPE_1G108600, PRUPE_1G105500
Mostly uncharacterized, incl. Slx1-Slx4 complex, and 5 nucleotidase family: PRUPE_8G106400, PRUPE_8G242800, PRUPE_7G081700, PRUPE_7G176600, PRUPE_7G242300, PRUPE_6G026400, PRUPE_6G043600, PRUPE_6G045800, PRUPE_6G154100, PRUPE_6G306100, PRUPE_6G267600, PRUPE_5G073800, PRUPE_4G119600, PRUPE_3G273300, PRUPE_2G023000, PRUPE_2G123800, PRUPE_2G284600, PRUPE_1G103400, PRUPE_1G108400, PRUPE_1G104000, PRUPE_1G106800, PRUPE_1G107200, PRUPE_1G159800, PRUPE_1G379000, PRUPE_1G521700, PRUPE_6G030100, PRUPE_6G029000, PRUPE_6G082800, PRUPE_6G144500, PRUPE_6G306000, PRUPE_5G197400, PRUPE_2G089200, PRUPE_2G240000, PRUPE_2G171200, PRUPE_3G244900, PRUPE_2G025000, PRUPE_1G159900, PRUPE_1G099400, PRUPE_1G106300, PRUPE_1G106900, PRUPE_1G106600, PRUPE_1G106500, PRUPE_1G104500, PRUPE_1G374400, PRUPE_1G108600, PRUPE_1G105500
Mixed, incl. Slx1-Slx4 complex, and ATP-binding cassette transporter, PDR-like subfamily G, domain 2: PRUPE_8G106400, PRUPE_7G081700, PRUPE_7G242300, PRUPE_6G026400, PRUPE_6G043600, PRUPE_6G045800, PRUPE_6G306100, PRUPE_6G267600, PRUPE_4G119600, PRUPE_3G273300, PRUPE_2G023000, PRUPE_2G123800, PRUPE_2G284600, PRUPE_1G103400, PRUPE_1G108400, PRUPE_1G106800, PRUPE_1G107200, PRUPE_1G159800, PRUPE_1G521700, PRUPE_6G030100, PRUPE_6G029000, PRUPE_6G082800, PRUPE_6G144500, PRUPE_6G306000, PRUPE_5G197400, PRUPE_2G089200, PRUPE_2G240000, PRUPE_2G171200, PRUPE_3G244900, PRUPE_2G025000, PRUPE_1G159900, PRUPE_1G106300, PRUPE_1G106900, PRUPE_1G106600, PRUPE_1G106500, PRUPE_1G374400, PRUPE_1G108600, PRUPE_1G105500
Mixed, incl. Slx1-Slx4 complex, and ATP-binding cassette transporter, PDR-like subfamily G, domain 2: PRUPE_8G106400, PRUPE_7G081700, PRUPE_7G242300, PRUPE_6G026400, PRUPE_6G043600, PRUPE_6G045800, PRUPE_6G306100, PRUPE_4G119600, PRUPE_3G273300, PRUPE_2G023000, PRUPE_2G123800, PRUPE_2G284600, PRUPE_1G103400, PRUPE_1G108400, PRUPE_1G106800, PRUPE_1G107200, PRUPE_1G159800, PRUPE_6G030100, PRUPE_6G306000, PRUPE_5G197400, PRUPE_2G089200, PRUPE_2G240000, PRUPE_2G025000, PRUPE_1G159900, PRUPE_1G106300, PRUPE_1G106900, PRUPE_1G106600, PRUPE_1G106500, PRUPE_1G374400, PRUPE_1G108600, PRUPE_1G105500
Mixed, incl. Slx1-Slx4 complex, and MATH domain: PRUPE_8G106400, PRUPE_7G081700, PRUPE_6G043600, PRUPE_6G045800, PRUPE_3G273300, PRUPE_2G123800, PRUPE_2G284600, PRUPE_1G103400, PRUPE_1G108400, PRUPE_1G107200, PRUPE_1G159800, PRUPE_6G030100, PRUPE_6G306000, PRUPE_2G089200, PRUPE_2G240000, PRUPE_2G025000, PRUPE_1G159900, PRUPE_1G106300, PRUPE_1G106600, PRUPE_1G106500, PRUPE_1G374400, PRUPE_1G108600
Mixed, incl. Slx1-Slx4 complex, and Meprin and TRAF homology: PRUPE_8G106400, PRUPE_7G081700, PRUPE_6G043600, PRUPE_6G045800, PRUPE_3G273300, PRUPE_2G284600, PRUPE_1G103400, PRUPE_1G108400, PRUPE_1G107200, PRUPE_6G306000, PRUPE_2G089200, PRUPE_2G240000, PRUPE_2G025000, PRUPE_1G159900, PRUPE_1G106300, PRUPE_1G106600
Slx1-Slx4 complex, and BPM, C-terminal: PRUPE_8G106400, PRUPE_6G043600, PRUPE_6G045800, PRUPE_2G284600, PRUPE_1G103400, PRUPE_1G108400, PRUPE_2G240000, PRUPE_2G025000, PRUPE_1G106300, PRUPE_1G106600
Slx1-Slx4 complex, and SBP domain: PRUPE_2G284600, PRUPE_1G103400, PRUPE_1G108400, PRUPE_2G025000, PRUPE_1G106600
Chaperonin-mediated protein folding: PRUPE_6G064200, PRUPE_6G154400, PRUPE_4G141000, PRUPE_3G114000, PRUPE_2G068500, PRUPE_6G027300, PRUPE_5G058100, PRUPE_5G227000, PRUPE_6G344500, PRUPE_3G113600, PRUPE_3G104900, PRUPE_3G302500, PRUPE_4G079900, PRUPE_3G238800, PRUPE_1G115000, PRUPE_1G014300, PRUPE_1G063000, PRUPE_1G240000, PRUPE_1G357200, PRUPE_1G348800
Mixed, incl. ATP-binding cassette transporter, PDR-like subfamily G, domain 1, and Methyltransferase domain: PRUPE_7G242300, PRUPE_6G026400, PRUPE_6G306100, PRUPE_2G023000, PRUPE_1G106800, PRUPE_1G105500
Regulation of root meristem growth, and Water channel activity: PRUPE_6G267600, PRUPE_6G029000, PRUPE_6G082800, PRUPE_2G171200, PRUPE_3G244900
Chaperonin-containing T-complex: PRUPE_6G064200, PRUPE_6G154400, PRUPE_4G141000, PRUPE_3G114000, PRUPE_2G068500, PRUPE_5G058100, PRUPE_5G227000, PRUPE_3G113600, PRUPE_3G238800, PRUPE_1G240000, PRUPE_1G357200
5 nucleotidase family, and Lipid phosphatase activity: PRUPE_6G154100, PRUPE_5G073800, PRUPE_1G104000, PRUPE_1G379000, PRUPE_1G099400, PRUPE_1G104500
Methyladenine glycosylase, and BCAS3-like: PRUPE_6G246000, PRUPE_6G293600, PRUPE_6G332400, PRUPE_1G382800, PRUPE_8G249300, PRUPE_7G262700, PRUPE_4G125700, PRUPE_4G120400, PRUPE_1G282900, PRUPE_1G295200
Methyladenine glycosylase: PRUPE_6G293600, PRUPE_1G382800, PRUPE_4G120400, PRUPE_1G282900, PRUPE_1G295200
Chaperonin TCP-1, conserved site: PRUPE_6G154400, PRUPE_5G058100, PRUPE_5G227000, PRUPE_3G238800, PRUPE_1G240000, PRUPE_1G357200
Mixed, incl. O-methyltransferase domain, and Lysine methyltransferase: PRUPE_8G114400, PRUPE_8G171900, PRUPE_7G041300, PRUPE_7G059600, PRUPE_7G154600, PRUPE_7G173600, PRUPE_6G099700, PRUPE_6G348100, PRUPE_4G038600, PRUPE_4G141400, PRUPE_4G100600, PRUPE_4G143400, PRUPE_4G211300, PRUPE_4G216800, PRUPE_4G252900, PRUPE_4G253200, PRUPE_3G070300, PRUPE_3G118900, PRUPE_3G119800, PRUPE_3G120200, PRUPE_3G119700, PRUPE_3G129000, PRUPE_3G129800, PRUPE_3G129200, PRUPE_3G129400, PRUPE_3G127600, PRUPE_3G137200, PRUPE_3G120400, PRUPE_3G129100, PRUPE_3G129600, PRUPE_2G015300, PRUPE_2G199000, PRUPE_2G199500, PRUPE_1G166800, PRUPE_1G190500, PRUPE_1G588100, PRUPE_1G588200, PRUPE_8G171600, PRUPE_5G245300, PRUPE_4G174700, PRUPE_6G330100, PRUPE_6G003900, PRUPE_6G266400, PRUPE_3G150900, PRUPE_1G243700, PRUPE_1G276900, PRUPE_2G199300, PRUPE_1G138800, PRUPE_8G057800, PRUPE_1G211100, PRUPE_1G408900
Mixed, incl. Serotonin and melatonin biosynthesis, and Lysine methyltransferase: PRUPE_7G041300, PRUPE_7G059600, PRUPE_7G154600, PRUPE_7G173600, PRUPE_6G099700, PRUPE_6G348100, PRUPE_4G038600, PRUPE_4G141400, PRUPE_4G100600, PRUPE_4G143400, PRUPE_4G211300, PRUPE_4G216800, PRUPE_4G252900, PRUPE_4G253200, PRUPE_3G070300, PRUPE_3G118900, PRUPE_3G119800, PRUPE_3G120200, PRUPE_3G119700, PRUPE_3G129000, PRUPE_3G129800, PRUPE_3G129200, PRUPE_3G129400, PRUPE_3G127600, PRUPE_3G137200, PRUPE_3G120400, PRUPE_3G129100, PRUPE_3G129600, PRUPE_2G015300, PRUPE_2G199500, PRUPE_1G166800, PRUPE_1G190500, PRUPE_1G588100, PRUPE_1G588200, PRUPE_5G245300, PRUPE_4G174700, PRUPE_6G330100, PRUPE_6G003900, PRUPE_6G266400, PRUPE_3G150900, PRUPE_1G276900, PRUPE_2G199300, PRUPE_1G138800, PRUPE_8G057800, PRUPE_1G211100, PRUPE_1G408900
Dimerisation domain, and DTW domain-containing protein DTWD2/TAPT: PRUPE_7G059600, PRUPE_6G099700, PRUPE_4G038600, PRUPE_4G211300, PRUPE_4G216800, PRUPE_4G252900, PRUPE_4G253200, PRUPE_3G118900, PRUPE_3G120200, PRUPE_3G119700, PRUPE_3G129000, PRUPE_3G129800, PRUPE_3G129200, PRUPE_3G129400, PRUPE_3G127600, PRUPE_3G137200, PRUPE_3G120400, PRUPE_3G129100, PRUPE_3G129600, PRUPE_2G015300, PRUPE_2G199500, PRUPE_6G003900, PRUPE_2G199300, PRUPE_1G138800
Dimerisation domain, and Response to flooding: PRUPE_6G099700, PRUPE_4G038600, PRUPE_4G216800, PRUPE_4G252900, PRUPE_4G253200, PRUPE_3G118900, PRUPE_3G119700, PRUPE_3G129000, PRUPE_3G129800, PRUPE_3G129200, PRUPE_3G127600, PRUPE_3G120400, PRUPE_3G129100, PRUPE_2G199500, PRUPE_2G199300, PRUPE_1G138800
Dimerisation domain: PRUPE_6G099700, PRUPE_4G252900, PRUPE_4G253200, PRUPE_3G118900, PRUPE_3G119700, PRUPE_3G129000, PRUPE_3G129200, PRUPE_3G120400, PRUPE_2G199500, PRUPE_2G199300
Dimerisation domain: PRUPE_3G118900, PRUPE_3G119700, PRUPE_3G129200, PRUPE_2G199500, PRUPE_2G199300
Mixed, incl. Response to flooding, and Strigolactone metabolic process: PRUPE_4G038600, PRUPE_4G216800, PRUPE_3G127600, PRUPE_3G129100, PRUPE_1G138800
DTW domain-containing protein DTWD2/TAPT, and tRNA-dihydrouridine synthase: PRUPE_7G059600, PRUPE_4G211300, PRUPE_3G137200, PRUPE_2G015300, PRUPE_6G003900
Lysine methyltransferase, and KIN17-like protein: PRUPE_7G041300, PRUPE_7G154600, PRUPE_7G173600, PRUPE_6G348100, PRUPE_4G141400, PRUPE_4G143400, PRUPE_3G070300, PRUPE_1G166800, PRUPE_1G190500, PRUPE_1G588100, PRUPE_1G588200, PRUPE_5G245300, PRUPE_4G174700, PRUPE_6G330100, PRUPE_6G266400, PRUPE_3G150900, PRUPE_1G276900, PRUPE_8G057800, PRUPE_1G211100, PRUPE_1G408900
Lysine methyltransferase, and KIN17-like protein: PRUPE_4G141400, PRUPE_4G143400, PRUPE_3G070300, PRUPE_1G166800, PRUPE_1G190500, PRUPE_1G588200, PRUPE_5G245300, PRUPE_4G174700, PRUPE_6G330100, PRUPE_6G266400, PRUPE_3G150900, PRUPE_1G276900, PRUPE_1G408900
Methyltransferase domain, and Methyltransferase type 12: PRUPE_4G143400, PRUPE_1G166800, PRUPE_3G150900, PRUPE_1G276900, PRUPE_1G408900
